One subsystem of EMBL GEMs Celeribacter neptunius DSM 26471, a genome-scale metabolic model of Celeribacter neptunius DSM 26471: 32 reactions and 27 genes.
The model file names no subsystems; reactions are grouped by the subsystem or pathway that their identifiers have in BiGG, VMH, KEGG or MetaCyc, so a group may be only a fragment of its pathway.

- N2-Acetyl-L-ornithine + H2O -> Acetate + Ornithine in the cytosol. Acetylornithine deacetylase (EC 3.5.1.16), encoded by WP_090061941.1.
- Carbamoyl phosphate + Ornithine <-> L-Citrulline + H+ + Phosphate in the cytosol. Ornithine carbamoyltransferase (EC 2.1.3.3), encoded by WP_090062102.1.
- L-Aspartate + ATP + L-Citrulline -> AMP + N(omega)-(L-Arginino)succinate + H+ + Diphosphate in the cytosol. Argininosuccinate synthase (EC 6.3.4.5), encoded by WP_090057711.1 or WP_090061018.1.
- N(omega)-(L-Arginino)succinate <-> L-Arginine + Fumarate in the cytosol. Argininosuccinate lyase (EC 4.3.2.1), encoded by WP_090061626.1.
- L-Arginine + Succinyl-CoA -> Coenzyme A + H+ + N2-Succinyl-L-arginine in the cytosol. Arginine succinyltransferase (EC 2.3.1.109), no gene assigned.
- 2 H+ + 2 H2O + N2-Succinyl-L-arginine -> CO2 + 2 Ammonium + N2-Succinyl-L-ornithine in the cytosol. Succinylarginine dihydrolase (EC 3.5.3.23), encoded by WP_090062401.1.
- 2-Oxoglutarate + N2-Succinyl-L-ornithine -> L-Glutamate + N2-Succinyl-L-glutamate 5-semialdehyde in the cytosol. Succinylornithine transaminase (EC 2.6.1.81), encoded by WP_090062401.1.
- Acetyl-CoA + L-Glutamate -> N-Acetyl-L-glutamate + Coenzyme A + H+ in the cytosol. N-acetylglutamate synthase (EC 2.3.1.1), encoded by WP_090061044.1.
- N-Acetyl-L-glutamate + ATP -> N-Acetyl-L-glutamyl 5-phosphate + ADP in the cytosol. Acetylglutamate kinase (EC 2.7.2.8), encoded by WP_090060693.1.
- N-Acetyl-L-glutamate 5-semialdehyde + Nicotinamide adenine dinucleotide phosphate + Phosphate <-> N-Acetyl-L-glutamyl 5-phosphate + H+ + Nicotinamide adenine dinucleotide phosphate - reduced in the cytosol. N-acetyl-g-glutamyl-phosphate reductase (EC 1.2.1.38), no gene assigned.
- N2-Acetyl-L-ornithine + 2-Oxoglutarate <-> N-Acetyl-L-glutamate 5-semialdehyde + L-Glutamate in the cytosol. Acetylornithine transaminase (EC 2.6.1.11), encoded by WP_090062401.1.
- N-Acetyl-L-glutamate 5-semialdehyde + H2O -> Acetate + L-Glutamate 5-semialdehyde in the cytosol. N-acetylornithine deacetylase, encoded by WP_090061941.1.
- L-Glutamate 5-semialdehyde -> 1-Pyrroline-5-carboxylate + H+ + H2O in the cytosol. L-glutamate 5-semialdehyde dehydratase (spontaneous), spontaneous (no gene).
- 1-Pyrroline-5-carboxylate + 2 H2O + Nicotinamide adenine dinucleotide -> L-Glutamate + H+ + Nicotinamide adenine dinucleotide - reduced in the cytosol. 1-pyrroline-5-carboxylate dehydrogenase (EC 1.5.1.12), encoded by WP_090062554.1.
- ATP + L-Glutamate -> ADP + L-Glutamate 5-phosphate in the cytosol. Glutamate 5-kinase (EC 2.7.2.11), encoded by WP_090058325.1.
- L-Glutamate 5-phosphate + H+ + Nicotinamide adenine dinucleotide phosphate - reduced -> L-Glutamate 5-semialdehyde + Nicotinamide adenine dinucleotide phosphate + Phosphate in the cytosol. Glutamate-5-semialdehyde dehydrogenase (EC 1.2.1.41), encoded by WP_090059204.1.
- 1-Pyrroline-5-carboxylate + 2 H+ + Nicotinamide adenine dinucleotide phosphate - reduced -> Nicotinamide adenine dinucleotide phosphate + L-Proline in the cytosol. Pyrroline-5-carboxylate reductase (EC 1.5.1.2), encoded by WP_090059415.1 or WP_090062085.1.
- Flavin adenine dinucleotide oxidized + L-Proline -> 1-Pyrroline-5-carboxylate + Flavin adenine dinucleotide reduced + H+ in the cytosol. Proline dehydrogenase (EC 1.5.99.8), encoded by WP_090062554.1.
- 1-Pyrroline-5-carboxylate + 2 H+ + Nicotinamide adenine dinucleotide - reduced -> Nicotinamide adenine dinucleotide + L-Proline in the cytosol. Pyrroline-5-carboxylate reductase(nadh) (EC 1.5.99.8), encoded by WP_090062085.1.
- H2O + Nicotinamide adenine dinucleotide + N2-Succinyl-L-glutamate 5-semialdehyde -> 2 H+ + Nicotinamide adenine dinucleotide - reduced + N2-Succinyl-L-glutamate in the cytosol. Succinylglutamic semialdehyde dehydrogenase (EC 1.2.1.71), no gene assigned.
- H2O + N2-Succinyl-L-glutamate -> L-Glutamate + Succinate in the cytosol. Succinylglutamate desuccinylase (EC 3.5.1.96), no gene assigned.
- Ornithine -> Ammonium + L-Proline in the cytosol. Ornithine cyclodeaminase (EC 4.3.1.12), encoded by WP_090059192.1 or WP_090060018.1.
- H+ + Ornithine -> CO2 + Putrescine in the cytosol. Ornithine Decarboxylase (EC 4.1.1.17), encoded by WP_090055645.1.
- 2-Oxoglutarate + Putrescine -> 4-Aminobutanal + L-Glutamate in the cytosol. Putrescine Transaminase (EC 2.6.1.82), no gene assigned.
- 4-Aminobutanal + H2O + Nicotinamide adenine dinucleotide -> 4-Aminobutanoate + 2 H+ + Nicotinamide adenine dinucleotide - reduced in the cytosol. Aminobutyraldehyde dehydrogenase (EC 1.2.1.3), encoded by WP_090063224.1.
- 4-Aminobutanoate + 2-Oxoglutarate -> L-Glutamate + Succinic semialdehyde in the cytosol. 4-aminobutyrate transaminase (EC 2.6.1.19), encoded by WP_090058065.1.
- H2O + Nicotinamide adenine dinucleotide + Succinic semialdehyde -> 2 H+ + Nicotinamide adenine dinucleotide - reduced + Succinate in the cytosol. Succinate-semialdehyde dehydrogenase (NAD) (EC 1.2.1.24), encoded by WP_090061491.1 or WP_090061720.1.
- H2O + Nicotinamide adenine dinucleotide phosphate + Succinic semialdehyde -> 2 H+ + Nicotinamide adenine dinucleotide phosphate - reduced + Succinate in the cytosol. Succinate-semialdehyde dehydrogenase (NADP) (EC 1.2.1.79), encoded by WP_090057894.1 or WP_090061491.1 or WP_090061720.1.
- 2-Oxoglutarate + Ornithine -> L-Glutamate + L-Glutamate 5-semialdehyde in the cytosol. Ornithine transaminase (EC 2.6.1.13), encoded by WP_090062401.1.
- Agmatine + H2O -> Putrescine + Urea in the cytosol. Agmatinase (EC 3.5.3.11), encoded by WP_090057191.1.
- H2O + L-Prolinylglycine -> Glycine + L-Proline in the cytosol. Aminopeptidase (pro-gly), encoded by WP_090055936.1 or WP_090057244.1 or WP_090062631.1.
- 2 ATP + L-Glutamine + H2O + Bicarbonate -> 2 ADP + Carbamoyl phosphate + L-Glutamate + 2 H+ + Phosphate in the cytosol. Carbamoyl-phosphate synthase (glutamine-hydrolysing) (EC 6.3.5.5), encoded by WP_090059708.1 or WP_090062090.1 or (WP_090059708.1 and WP_090062090.1).

Genes: WP_090058065.1, WP_090063224.1, WP_090060693.1, WP_090061044.1, WP_090061941.1, WP_090062401.1, WP_090057191.1, WP_090055936.1, WP_090057244.1, WP_090062631.1, WP_090061626.1, WP_090057711.1, WP_090061018.1, WP_090059708.1, WP_090062090.1, WP_090059204.1, WP_090058325.1, WP_090062102.1, WP_090059192.1, WP_090060018.1, WP_090055645.1, WP_090062554.1, WP_090059415.1, WP_090062085.1, WP_090061491.1, WP_090061720.1, WP_090057894.1

Subsystem: Arginine and proline metabolism